Chorismate biosynthesis in Halorubrum xinjiangense

Class: Metabolic intermediate biosynthesis. Proteins placed by automatic annotation (unreviewed entries).

Sub-pathway: chorismate from D-erythrose 4-phosphate and phosphoenolpyruvate
Step 3 of 7: 3-dehydroquinate dehydratase (EC 4.2.1.10). Genes: aroD (SAMN04488067_101214, A0A1G7H4T6)
  3-dehydroquinate = 3-dehydroshikimate + H2O [RHEA:21096]
Step 4 of 7: shikimate dehydrogenase (NADP(+)) (EC 1.1.1.25). Genes: aroE (SAMN04488067_101260, A0A1G7H8D4)
  shikimate + NADP(+) = 3-dehydroshikimate + NADPH + H(+) [RHEA:17737]
Step 5 of 7: shikimate kinase (EC 2.7.1.71). Genes: aroK (SAMN04488067_11152, A0A1G7Q601)
  shikimate + ATP = 3-phosphoshikimate + ADP + H(+) [RHEA:13121]
Step 6 of 7: 3-phosphoshikimate 1-carboxyvinyltransferase (EC 2.5.1.19). Genes: aroA (SAMN04488067_101144, A0A1G7H014)
  3-phosphoshikimate + phosphoenolpyruvate = 5-O-(1-carboxyvinyl)-3-phosphoshikimate + phosphate [RHEA:21256]
Step 7 of 7: chorismate synthase (EC 4.2.3.5). Genes: aroC (SAMN04488067_10388, A0A1G7JU58)
  5-O-(1-carboxyvinyl)-3-phosphoshikimate = chorismate + phosphate [RHEA:21020]
